L-proline biosynthesis in Nesterenkonia natronophila

Class: Amino-acid biosynthesis. Proteins placed by automatic annotation (unreviewed entries).

Sub-pathway: L-glutamate 5-semialdehyde from L-glutamate
Step 1 of 2: glutamate 5-kinase (EC 2.7.2.11). Genes: proB (D3250_10045, A0A3A4F7F0)
  L-glutamate + ATP = L-glutamyl 5-phosphate + ADP [RHEA:14877]
Step 2 of 2: glutamate-5-semialdehyde dehydrogenase (EC 1.2.1.41). Genes: proA (D3250_10050, A0A3A4F034)
  L-glutamate 5-semialdehyde + phosphate + NADP(+) = L-glutamyl 5-phosphate + NADPH + H(+) [RHEA:19541]

Sub-pathway: L-proline from L-glutamate 5-semialdehyde
Step 1 of 1: pyrroline-5-carboxylate reductase (EC 1.5.1.2). Genes: proC (D3250_01775, A0A3A4F2Q9)
  L-proline + NADP(+) = (S)-1-pyrroline-5-carboxylate + NADPH + 2 H(+) [RHEA:14109]
  L-proline + NAD(+) = (S)-1-pyrroline-5-carboxylate + NADH + 2 H(+) [RHEA:14105]
